Nitrogen metabolism - Pseudomonas agarici
KEGG pathway pagb00910
Organism: Pseudomonas agarici (Prokaryotes > Bacteria > other Gammaproteobacteria > Pseudomonas)
Derived from the reference map by orthology, which does not show that the pathway is active here.
Only part of this genome's gene assignments is listed here.
Class: Metabolism > Energy metabolism

Reactions
  L-Glutamate <=> Ammonia. L-Glutamate + NADP+ + H2O <=> 2-Oxoglutarate + Ammonia + NADPH + H+ (R00248, EC 1.4.1.13). Catalysed by glutamate synthase (NADPH) large chain: gltB (AWM79_17335).
  L-Glutamine => L-Glutamate. 2 L-Glutamate + NADP+ <=> L-Glutamine + 2-Oxoglutarate + NADPH + H+ (R00114, EC 1.4.1.13). Catalysed by glutamate synthase (NADPH) large chain: gltB.
